One subsystem of Aeromonas_bestiarum_S11_bc11__testmultiplegenomes_RAST_fbamodel_SEED_model (TheMEMOLab/SalmonMicrobialGenomeAtlas_SMGA), a genome-scale metabolic model of Aeromonas bestiarum: 14 reactions and 9 genes.
The model file names no subsystems; reactions are grouped by the subsystem or pathway that their identifiers have in BiGG, VMH, KEGG or MetaCyc, so a group may be only a fragment of its pathway.

- (S)-3-Hydroxyhexadecanoyl-CoA ⇌ H2O + (2E)-Hexadecenoyl-CoA in the cytosol_0. (S)-3-Hydroxyhexadecanoyl-CoA hydro-lyase (EC 4.2.1.17, 4.2.1.74), encoded by (Aeromonas_bestiarum_S11_bc11__testmultiplegenomes.RAST.CDS.2333 or Aeromonas_bestiarum_S11_bc11__testmultiplegenomes.RAST.CDS.2698 or Aeromonas_bestiarum_S11_bc11__testmultiplegenomes.RAST.CDS.303 or Aeromonas_bestiarum_S11_bc11__testmultiplegenomes.RAST.CDS.4174) or Aeromonas_bestiarum_S11_bc11__testmultiplegenomes.RAST.CDS.2351.
- NAD + (S)-Hydroxyhexanoyl-CoA ⇌ NADH + H+ + 3-Oxohexanoyl-CoA in the cytosol_0. (S)-Hydroxyhexanoyl-CoA:NAD+ oxidoreductase (EC 1.1.1.211, 1.1.1.35), encoded by Aeromonas_bestiarum_S11_bc11__testmultiplegenomes.RAST.CDS.303 or Aeromonas_bestiarum_S11_bc11__testmultiplegenomes.RAST.CDS.2698.
- Acetyl-CoA + Butyryl-CoA ⇌ CoA + 3-Oxohexanoyl-CoA in the cytosol_0. butanoyl CoA acetyl CoA C butanoyltransferase (EC 2.3.1.16, 2.3.1.9), encoded by (Aeromonas_bestiarum_S11_bc11__testmultiplegenomes.RAST.CDS.304 or Aeromonas_bestiarum_S11_bc11__testmultiplegenomes.RAST.CDS.2597 or Aeromonas_bestiarum_S11_bc11__testmultiplegenomes.RAST.CDS.2699) or Aeromonas_bestiarum_S11_bc11__testmultiplegenomes.RAST.CDS.2597.
- (S)-Hydroxyhexanoyl-CoA ⇌ H2O + (2E)-Hexenoyl-CoA in the cytosol_0. (S)-Hydroxyhexanoyl-CoA hydro-lyase (EC 4.2.1.-, 4.2.1.17, 4.2.1.74), encoded by Aeromonas_bestiarum_S11_bc11__testmultiplegenomes.RAST.CDS.2351 or (Aeromonas_bestiarum_S11_bc11__testmultiplegenomes.RAST.CDS.2698 or Aeromonas_bestiarum_S11_bc11__testmultiplegenomes.RAST.CDS.303 or Aeromonas_bestiarum_S11_bc11__testmultiplegenomes.RAST.CDS.4174 or Aeromonas_bestiarum_S11_bc11__testmultiplegenomes.RAST.CDS.2333).
- Acetyl-CoA + Hexanoyl-CoA ⇌ CoA + 3-Oxooctanoyl-CoA in the cytosol_0. Hexanoyl-CoA:acetyl-CoA C-acyltransferase (EC 2.3.1.16), encoded by Aeromonas_bestiarum_S11_bc11__testmultiplegenomes.RAST.CDS.2699 or Aeromonas_bestiarum_S11_bc11__testmultiplegenomes.RAST.CDS.304 or Aeromonas_bestiarum_S11_bc11__testmultiplegenomes.RAST.CDS.2597.
- (S)-Hydroxydecanoyl-CoA ⇌ H2O + (2E)-Decenoyl-CoA in the cytosol_0. (S)-Hydroxydecanoyl-CoA hydro-lyase (EC 4.2.1.17, 4.2.1.74), encoded by (Aeromonas_bestiarum_S11_bc11__testmultiplegenomes.RAST.CDS.303 or Aeromonas_bestiarum_S11_bc11__testmultiplegenomes.RAST.CDS.2698 or Aeromonas_bestiarum_S11_bc11__testmultiplegenomes.RAST.CDS.4174 or Aeromonas_bestiarum_S11_bc11__testmultiplegenomes.RAST.CDS.2333) or Aeromonas_bestiarum_S11_bc11__testmultiplegenomes.RAST.CDS.2351.
- (S)-3-Hydroxydodecanoyl-CoA ⇌ H2O + (2E)-Dodecenoyl-CoA in the cytosol_0. (S)-3-Hydroxydodecanoyl-CoA hydro-lyase (EC 4.2.1.17, 4.2.1.74), encoded by (Aeromonas_bestiarum_S11_bc11__testmultiplegenomes.RAST.CDS.2333 or Aeromonas_bestiarum_S11_bc11__testmultiplegenomes.RAST.CDS.303 or Aeromonas_bestiarum_S11_bc11__testmultiplegenomes.RAST.CDS.2698 or Aeromonas_bestiarum_S11_bc11__testmultiplegenomes.RAST.CDS.4174) or Aeromonas_bestiarum_S11_bc11__testmultiplegenomes.RAST.CDS.2351.
- Acetyl-CoA + Octanoyl-CoA ⇌ CoA + 3-Oxodecanoyl-CoA in the cytosol_0. Octanoyl-CoA:acetyl-CoA C-acyltransferase (EC 2.3.1.16), encoded by (Aeromonas_bestiarum_S11_bc11__testmultiplegenomes.RAST.CDS.2699 or Aeromonas_bestiarum_S11_bc11__testmultiplegenomes.RAST.CDS.2597 or Aeromonas_bestiarum_S11_bc11__testmultiplegenomes.RAST.CDS.304) or (Aeromonas_bestiarum_S11_bc11__testmultiplegenomes.RAST.CDS.2597 or Aeromonas_bestiarum_S11_bc11__testmultiplegenomes.RAST.CDS.304 or Aeromonas_bestiarum_S11_bc11__testmultiplegenomes.RAST.CDS.2699).
- Acetyl-CoA + Myristoyl-CoA ⇌ CoA + 3-Oxopalmitoyl-CoA in the cytosol_0. myristoyl-CoA:acetylCoA C-myristoyltransferase (EC 2.3.1.155, 2.3.1.16), encoded by Aeromonas_bestiarum_S11_bc11__testmultiplegenomes.RAST.CDS.2699 or Aeromonas_bestiarum_S11_bc11__testmultiplegenomes.RAST.CDS.304 or Aeromonas_bestiarum_S11_bc11__testmultiplegenomes.RAST.CDS.2597.
- (S)-Hydroxyoctanoyl-CoA ⇌ H2O + (2E)-Octenoyl-CoA in the cytosol_0. (S)-Hydroxyoctanoyl-CoA hydro-lyase (EC 4.2.1.17, 4.2.1.74), encoded by (Aeromonas_bestiarum_S11_bc11__testmultiplegenomes.RAST.CDS.2333 or Aeromonas_bestiarum_S11_bc11__testmultiplegenomes.RAST.CDS.303 or Aeromonas_bestiarum_S11_bc11__testmultiplegenomes.RAST.CDS.2698 or Aeromonas_bestiarum_S11_bc11__testmultiplegenomes.RAST.CDS.4174) or Aeromonas_bestiarum_S11_bc11__testmultiplegenomes.RAST.CDS.2351.
- Acetyl-CoA + Decanoyl-CoA ⇌ CoA + 3-Oxododecanoyl-CoA in the cytosol_0. Decanoyl-CoA:acetyl-CoA C-acyltransferase (EC 2.3.1.16), encoded by (Aeromonas_bestiarum_S11_bc11__testmultiplegenomes.RAST.CDS.2597 or Aeromonas_bestiarum_S11_bc11__testmultiplegenomes.RAST.CDS.304 or Aeromonas_bestiarum_S11_bc11__testmultiplegenomes.RAST.CDS.2699) or (Aeromonas_bestiarum_S11_bc11__testmultiplegenomes.RAST.CDS.2699 or Aeromonas_bestiarum_S11_bc11__testmultiplegenomes.RAST.CDS.304 or Aeromonas_bestiarum_S11_bc11__testmultiplegenomes.RAST.CDS.2597).
- H2O + Palmitoyl-CoA → CoA + H+ + Palmitate in the cytosol_0. Palmitoyl-CoA hydrolase (EC 3.1.2.2, 3.1.2.22), encoded by Aeromonas_bestiarum_S11_bc11__testmultiplegenomes.RAST.CDS.1814.
- (S)-3-Hydroxytetradecanoyl-CoA ⇌ H2O + (2E)-Tetradecenoyl-CoA in the cytosol_0. (S)-3-Hydroxytetradecanoyl-CoA hydro-lyase (EC 4.2.1.17, 4.2.1.74), encoded by (Aeromonas_bestiarum_S11_bc11__testmultiplegenomes.RAST.CDS.2333 or Aeromonas_bestiarum_S11_bc11__testmultiplegenomes.RAST.CDS.2698 or Aeromonas_bestiarum_S11_bc11__testmultiplegenomes.RAST.CDS.303 or Aeromonas_bestiarum_S11_bc11__testmultiplegenomes.RAST.CDS.4174) or Aeromonas_bestiarum_S11_bc11__testmultiplegenomes.RAST.CDS.2351.
- Acetyl-CoA + Lauroyl-CoA ⇌ CoA + 3-Oxotetradecanoyl-CoA in the cytosol_0. Lauroyl-CoA:acetyl-CoA C-acyltransferase (EC 2.3.1.16), encoded by (Aeromonas_bestiarum_S11_bc11__testmultiplegenomes.RAST.CDS.2699 or Aeromonas_bestiarum_S11_bc11__testmultiplegenomes.RAST.CDS.304 or Aeromonas_bestiarum_S11_bc11__testmultiplegenomes.RAST.CDS.2597) or (Aeromonas_bestiarum_S11_bc11__testmultiplegenomes.RAST.CDS.2597 or Aeromonas_bestiarum_S11_bc11__testmultiplegenomes.RAST.CDS.304 or Aeromonas_bestiarum_S11_bc11__testmultiplegenomes.RAST.CDS.2699).

Subsystem: Fatty acid elongation